Arginine biosynthesis in Microbacter sp. GSS18

Genome GCA_029319145.1 (Bacteroidota); 12 of 12 orthologous groups present.

- ArgA, N-acetylglutamate synthase (COG1246; EC 2.3.1.1): P0L94_06600 (WES65737.1, 139 aa), P0L94_07285 (WES65868.1, 160 aa), P0L94_15670 (WES63893.1, 167 aa)
  L-glutamate + acetyl-CoA = N-acetyl-L-glutamate + CoA + H(+)
- ArgJ, Glutamate N-acetyltransferase (ornithine transacetylase) (COG1364; EC 2.3.1.1;EC 2.3.1.35): P0L94_06815 (WES65776.1, 385 aa)
  L-glutamate + acetyl-CoA = N-acetyl-L-glutamate + CoA + H(+); N(2)-acetyl-L-ornithine + L-glutamate = N-acetyl-L-glutamate + L-ornithine
- ArgB, N-acetylglutamate kinase (COG0548; EC 2.7.2.8): P0L94_06810 (WES65775.1, 299 aa)
  N-acetyl-L-glutamate + ATP = N-acetyl-L-glutamyl 5-phosphate + ADP
- ArgC, N-acetyl-gamma-glutamylphosphate reductase (COG0002; EC 1.2.1.38): P0L94_06820 (WES65777.1, 348 aa)
  N-acetyl-L-glutamate 5-semialdehyde + phosphate + NADP(+) = N-acetyl-L-glutamyl 5-phosphate + NADPH + H(+)
- ArgD, Acetylornithine aminotransferase (COG0160; EC 2.6.1.11): P0L94_02060 (WES64866.1, 958 aa), P0L94_18560 (WES64455.1, 452 aa)
  N(2)-acetyl-L-ornithine + 2-oxoglutarate = N-acetyl-L-glutamate 5-semialdehyde + L-glutamate
- ArgD, Acetylornithine aminotransferase (COG4992; EC 2.6.1.11;EC 2.6.1.17): P0L94_06805 (WES65774.1, 405 aa), P0L94_11925 (WES63163.1, 408 aa)
  N(2)-acetyl-L-ornithine + 2-oxoglutarate = N-acetyl-L-glutamate 5-semialdehyde + L-glutamate; N-succinyl-(2S,6S)-2,6-diaminopimelate + 2-oxoglutarate = (S)-2-succinylamino-6-oxoheptanedioate + L-glutamate
- ArgE, Acetylornithine deacetylase (COG0624; EC 3.5.1.16): P0L94_02120 (WES64878.1, 442 aa), P0L94_02925 (WES65035.1, 356 aa), P0L94_05535 (WES65529.1, 433 aa), P0L94_06095 (WES65638.1, 466 aa), P0L94_14715 (WES63709.1, 446 aa), P0L94_16945 (WES64140.1, 403 aa)
  N(2)-acetyl-L-ornithine + H2O = L-ornithine + acetate
- CarA, Carbamoylphosphate synthase small subunit (COG0505; EC 6.3.5.5): P0L94_05215 (WES65467.1, 385 aa)
  hydrogencarbonate + L-glutamine + 2 ATP + H2O = carbamoyl phosphate + L-glutamate + 2 ADP + phosphate + 2 H(+)
- CarB, Carbamoylphosphate synthase large subunit (COG0458; EC 6.3.5.5): P0L94_05220 (WES65468.1, 1095 aa)
  hydrogencarbonate + L-glutamine + 2 ATP + H2O = carbamoyl phosphate + L-glutamate + 2 ADP + phosphate + 2 H(+)
- ArgF, Ornithine carbamoyltransferase (COG0078; EC 2.1.3.3): P0L94_06800 (WES65773.1, 307 aa)
  carbamoyl phosphate + L-ornithine = L-citrulline + phosphate + H(+)
- ArgG, Argininosuccinate synthase (COG0137; EC 6.3.4.5): P0L94_14405 (WES63649.1, 480 aa)
  L-citrulline + L-aspartate + ATP = 2-(N(omega)-L-arginino)succinate + AMP + diphosphate + H(+)
- ArgH, Argininosuccinate lyase (COG0165; EC 4.3.2.1): P0L94_06790 (WES65771.1, 476 aa)
  2-(N(omega)-L-arginino)succinate = fumarate + L-arginine
